# Elizabethkingia anophelis 3375

Carbohydrate-active enzymes of this genome, by CAZy family (locus or protein name [GenBank protein]).
Taxonomy ID: 1117645
Lineage: cellular organisms; Bacteria; Pseudomonadati; FCB group; Bacteroidota/Chlorobiota group; Bacteroidota; Flavobacteriia; Flavobacteriales; Weeksellaceae; Elizabethkingia
Glycoside Hydrolases (GH) in 63 proteins; GlycosylTransferases (GT) in 48 proteins; Polysaccharide Lyases (PL) in 3 proteins; Carbohydrate Esterases (CE) in 3 proteins; Carbohydrate-Binding Modules (CBM) in 10 proteins

GH1 (1): BBD31_00770 [AQW96513.1]
GH2 (4): BBD31_05050 [AQW97296.1]; BBD31_00150 [AQW96398.1]; BBD31_12880 [AQW98726.1]; BBD31_05685 [AQW97410.1]
GH3 (4): BBD31_04030 [AQW97111.1]; BBD31_00895 [AQW96537.1]; BBD31_04715 [AQW97232.1]; BBD31_12475 [AQW98656.1]
GH5+CBM6 (1): BBD31_17685 [AQW99617.1]
GH13 (2): BBD31_13000 [AQW98746.1]; BBD31_05125 [AQW97311.1]
GH16 (1): BBD31_14160 [AQW98964.1]
GH18 (5): BBD31_13715 [AQW98882.1]; BBD31_10820 [AQW98353.1]; BBD31_10815 [AQW98352.1]; BBD31_02780 [AQW96878.1]; BBD31_05065 [AQW97299.1]
GH18+CE4+GT2 (1): BBD31_17475 [AQW99579.1]
GH19 (2): BBD31_10650 [AQW98320.1]; BBD31_01385 [AQW96628.1]
GH20 (3): BBD31_12835 [AQW98718.1]; BBD31_08800 [AQW97981.1]; BBD31_14590 [AQW99042.1]
GH20+CBM32 (1): BBD31_17845 [AQW99644.1]
GH23 (1): BBD31_14050 [AQW98945.1]
GH25 (1): BBD31_10280 [AQW98253.1]
GH27 (1): BBD31_13750 [AQW98889.1]
GH29 (6): BBD31_07550 [AQW97752.1]; BBD31_04220 [AQW97145.1]; BBD31_00145 [AQW96397.1]; BBD31_16225 [AQW99340.1]; BBD31_00900 [AQW96538.1]; BBD31_12890 [AQW98728.1]
GH31+CBM32 (1): BBD31_15505 [AQW99213.1]
GH35 (1): BBD31_05515 [AQW97376.1]
GH36 (1): BBD31_13780 [AQW98895.1]
GH37 (1): BBD31_18170 [AQW99697.1]
GH43+CBM32 (1): BBD31_15775 [AQW99263.1]
GH63 (1): BBD31_15350 [AQW99182.1]
GH65 (1): BBD31_18230 [AQW99707.1]
GH73 (1): BBD31_00100 [AQW96390.1]
GH73+CBM50+CBM50 (1): BBD31_10555 [AQW98306.1]
GH88 (1): BBD31_13800 [AQW98899.1]
GH89 (1): BBD31_04650 [AQW97219.1]
GH92 (3): BBD31_15170 [AQW99148.1]; BBD31_04665 (fragment) [AQW97222.1]; BBD31_09565 [AQW98123.1]
GH95 (2): BBD31_05015 [AQW97289.1]; BBD31_10965 [AQW98381.1]
GH97 (2): BBD31_06135 [AQW97491.1]; BBD31_15355 [AQW99183.1]
GH109 (1): BBD31_18405 [AQW99741.1]
GH123 (1): BBD31_12820 [AQW98716.1]
GH125 (1): BBD31_15220 [AQW99157.1]
GH130 (2): BBD31_16950 [AQW99478.1]; BBD31_16510 [AQW99395.1]
GH144 (1): BBD31_04035 [AQW97112.1]
GH154 (1): BBD31_13095 [AQW98763.1]
GH171 (1): BBD31_12005 [AQW98573.1]
GHnc (1): BBD31_05390 [AQW97353.1]
GT1 (1): BBD31_09245 [AQW99842.1]
GT2 (16): BBD31_00645 [AQW96489.1]; BBD31_03900 [AQW97090.1]; BBD31_08860 [AQW97993.1]; BBD31_03920 [AQW97094.1]; BBD31_08820 [AQW97985.1]; BBD31_15990 [AQW99297.1]; BBD31_03875 [AQW97086.1]; BBD31_03925 [AQW97095.1]; BBD31_08380 [AQW97905.1]; BBD31_02000 [AQW96743.1]; BBD31_15280 [AQW99169.1]; BBD31_13775 [AQW98894.1]; BBD31_04325 [AQW97166.1]; BBD31_08845 [AQW97990.1]; BBD31_00195 [AQW96407.1]; BBD31_03915 [AQW97093.1]
GT4 (12): BBD31_03750 [AQW97062.1]; BBD31_03860 [AQW97083.1]; BBD31_03755 [AQW97063.1]; BBD31_03725 [AQW97057.1]; BBD31_03760 [AQW97064.1]; BBD31_03855 [AQW99787.1]; BBD31_16000 [AQW99299.1]; BBD31_04720 [AQW97233.1]; BBD31_08850 [AQW97991.1]; BBD31_03775 [AQW97067.1]; BBD31_03865 [AQW97084.1]; BBD31_00030 [AQW96376.1]
GT5 (2): BBD31_03610 [AQW97034.1]; BBD31_15235 [AQW99160.1]
GT8 (1): BBD31_03895 [AQW97089.1]
GT14 (2): BBD31_03880 [AQW97087.1]; BBD31_03885 [AQW99788.1]
GT19 (1): BBD31_09105 [AQW98039.1]
GT28 (1): BBD31_07940 [AQW97827.1]
GT30 (1): BBD31_08965 [AQW98014.1]
GT32 (3): BBD31_15500 [AQW99212.1]; BBD31_02210 [AQW96781.1]; BBD31_03890 [AQW97088.1]
GT35 (1): BBD31_12800 [AQW98712.1]
GT51 (2): BBD31_06900 [AQW97633.1]; BBD31_00455 [AQW96456.1]
GT119 (2): BBD31_07245 [AQW97694.1]; BBD31_07935 [AQW97826.1]
GT129 (1): BBD31_03870 [AQW97085.1]
GTnc (1): BBD31_03010 [AQW96922.1]
PL8 (2): BBD31_02870 [AQW96894.1]; BBD31_02865 [AQW96893.1]
PL35 (1): BBD31_02850 [AQW96890.1]
CE11 (1): BBD31_01200 [AQW96596.1]
CE14 (1): BBD31_09015 [AQW98023.1]
CBM13 (1): BBD31_14870 [AQW99094.1]
CBM20+CBM20+GH77 (1): BBD31_09235 [AQW98065.1]
CBM32 (1): BBD31_14495 [AQW99025.1]
CBM48+GH13 (1): BBD31_15230 [AQW99159.1]
CBM50+CBM50+CBM50+CBM50 (1): BBD31_06025 [AQW97474.1]